Organism: Thiothrix nivea DSM 5205. Proteins placed by automatic annotation (unreviewed entries).

Member: dTDP-4-dehydrorhamnose 3,5-epimerase (EC 5.1.3.13). Genes: Thini_1806 (A0A656HDA0), Thini_4159 (A0A656HI22)
  dTDP-4-dehydro-6-deoxy-alpha-D-glucose = dTDP-4-dehydro-beta-L-rhamnose [RHEA:16969]
Member: dTDP-4-dehydrorhamnose reductase (EC 1.1.1.133). Genes: Thini_4158 (A0A656HMS1)
  dTDP-beta-L-rhamnose + NADP(+) = dTDP-4-dehydro-beta-L-rhamnose + NADPH + H(+) [RHEA:21796]

Pathway: dTDP-L-rhamnose biosynthesis (carbohydrate biosynthesis) in Thiothrix nivea DSM 5205.
